# Propanoate metabolism - Streptantibioticus cattleyicolor NRRL 8057 = DSM 46488
KEGG pathway sct00640
Organism: Streptantibioticus cattleyicolor NRRL 8057 = DSM 46488 (Prokaryotes > Bacteria > Actinomycetota > Streptantibioticus)
Projected from a reference pathway through KEGG orthologs, so not all of it need apply to this organism.
Class: Metabolism > Carbohydrate metabolism

[Propanoyl-CoA metabolism, propanoyl-CoA => succinyl-CoA (module M00741, partly present)]
1) Propanoyl-CoA => (S)-Methylmalonyl-CoA. ATP + Propanoyl-CoA + HCO3- <=> ADP + Orthophosphate + (S)-Methylmalonyl-CoA (R01859, EC 6.4.1.3). Catalysed by propionyl-CoA carboxylase beta subunit: yqjD (SCAT_0061); acetyl-CoA/propionyl-CoA/long-chain acyl-CoA carboxylase, biotin carboxylase, biotin carboxyl carrier protein: bccA (SCAT_3815); acetyl-CoA/propionyl-CoA carboxylase carboxyl transferase subunit: accD (SCAT_p0298); propionyl-CoA/long-chain acyl-CoA carboxylase carboxyl transferase subunit: yqjD (SCAT_3820); acyl-CoA carboxylase epsilon subunit: SCAT_3819.
2) (S)-Methylmalonyl-CoA <=> (R)-Methylmalonyl-CoA. (R)-Methylmalonyl-CoA <=> (S)-Methylmalonyl-CoA (R02765, EC 5.1.99.1). Catalysed by methylmalonyl-CoA/ethylmalonyl-CoA epimerase: SCAT_4216.
3) (R)-Methylmalonyl-CoA <=> Succinyl-CoA (R00833, EC 5.4.99.2). Catalysed by methylmalonyl-CoA mutase, N-terminal domain: SCAT_3766.

[Further reactions]
- Propanoyl-CoA <=> Propenoyl-CoA. Propanoyl-CoA + Oxygen <=> Propenoyl-CoA + Hydrogen peroxide (R12356, EC 1.3.3.6). Catalysed by acyl-CoA oxidase: SCAT_p1214.
- Propenoyl-CoA <=> 3-Hydroxypropionyl-CoA. 3-Hydroxypropionyl-CoA <=> Propenoyl-CoA + H2O (R03045, EC 4.2.1.17). Catalysed by enoyl-CoA hydratase: echA (SCAT_4265); 3-hydroxyacyl-CoA dehydrogenase / enoyl-CoA hydratase / 3-hydroxybutyryl-CoA epimerase: SCAT_5103.
- 3-Oxopropanoate => Acetyl-CoA. 3-Oxopropanoate + CoA + NAD+ <=> Acetyl-CoA + CO2 + NADH + H+ (R00705, EC 1.2.1.18, 1.2.1.27). Catalysed by malonate-semialdehyde dehydrogenase (acetylating) / methylmalonate-semialdehyde dehydrogenase: iolA (SCAT_4471).
- 3-Oxopropanoate => Acetyl-CoA. 3-Oxopropanoate + CoA + NADP+ <=> Acetyl-CoA + CO2 + NADPH + H+ (R00706, EC 1.2.1.18). Catalysed by malonate-semialdehyde dehydrogenase (acetylating) / methylmalonate-semialdehyde dehydrogenase: iolA.
- (Z)-But-2-ene-1,2,3-tricarboxylate <=> (2S,3R)-3-Hydroxybutane-1,2,3-tricarboxylate. (2S,3R)-3-Hydroxybutane-1,2,3-tricarboxylate <=> (Z)-But-2-ene-1,2,3-tricarboxylate + H2O (R04425, EC 4.2.1.99). Catalysed by aconitate hydratase A / 2-methylisocitrate dehydratase: citB (SCAT_4671).
- (2S,3R)-3-Hydroxybutane-1,2,3-tricarboxylate <=> Succinate. (2S,3R)-3-Hydroxybutane-1,2,3-tricarboxylate <=> Pyruvate + Succinate (R00409, EC 4.1.3.30). Catalysed by methylisocitrate lyase: prpB (SCAT_5727).
- Propanoyl-CoA <=> Propionyladenylate. Propionyladenylate + CoA <=> AMP + Propanoyl-CoA (R00926, EC 6.2.1.1). Catalysed by acetyl-CoA synthetase: acsA (SCAT_2873), SCAT_4769.
- Propionyladenylate <=> Propanoate. ATP + Propanoate <=> Diphosphate + Propionyladenylate (R01354, EC 6.2.1.1). Catalysed by acetyl-CoA synthetase: acsA, SCAT_4769.
- Propanoate <=> Propanoyl-CoA. ATP + Propanoate + CoA <=> ADP + Orthophosphate + Propanoyl-CoA (R00920, EC 6.2.1.13). Catalysed by acetate---CoA ligase (ADP-forming): SCAT_2366.
- Propanoyl phosphate <=> Propanoyl-CoA. Propanoyl-CoA + Orthophosphate <=> Propanoyl phosphate + CoA (R00921, EC 2.3.1.8). Catalysed by phosphate acetyltransferase: pta (SCAT_4246).
- Thiamin diphosphate + 2-Oxobutanoate => 2-(alpha-Hydroxypropyl)thiamine diphosphate. 2-Oxobutanoate + Thiamin diphosphate <=> 2-(alpha-Hydroxypropyl)thiamine diphosphate + CO2 (R10996, EC 1.2.4.4). Catalysed by 2-oxoisovalerate dehydrogenase E1 component subunit alpha: pdhA (SCAT_3049), bkdA (SCAT_3061); 2-oxoisovalerate dehydrogenase E1 component subunit beta: pdhB (SCAT_3048), bkdAB (SCAT_3060).
- 2-(alpha-Hydroxypropyl)thiamine diphosphate + Enzyme N6-(lipoyl)lysine <=> Enzyme N6-(S-propyldihydrolipoyl)lysine + Thiamin diphosphate (R10997, EC 1.2.4.4). Catalysed by 2-oxoisovalerate dehydrogenase E1 component subunit alpha: pdhA, bkdA; 2-oxoisovalerate dehydrogenase E1 component subunit beta: pdhB, bkdAB.
- Enzyme N6-(S-propyldihydrolipoyl)lysine => Enzyme N6-(dihydrolipoyl)lysine + Propanoyl-CoA. Propanoyl-CoA + Enzyme N6-(dihydrolipoyl)lysine <=> CoA + Enzyme N6-(S-propyldihydrolipoyl)lysine (R10998, EC 2.3.1.168). Catalysed by 2-oxoisovalerate dehydrogenase E2 component (dihydrolipoyl transacylase): pdhC (SCAT_3047), bkdC (SCAT_3059).
- Enzyme N6-(dihydrolipoyl)lysine => Enzyme N6-(lipoyl)lysine. Enzyme N6-(dihydrolipoyl)lysine + NAD+ <=> Enzyme N6-(lipoyl)lysine + NADH + H+ (R07618, EC 1.8.1.4). Catalysed by dihydrolipoyl dehydrogenase: lpd (SCAT_0117), lpdV (SCAT_1303).
- Propanoate <=> Propanoyl phosphate. ATP + Propanoate <=> ADP + Propanoyl phosphate (R01353, EC 2.7.2.1). Catalysed by acetate kinase: ackA (SCAT_4245).
- beta-Alanine <=> 3-Oxopropanoate. beta-Alanine + 2-Oxoglutarate <=> 3-Oxopropanoate + L-Glutamate (R00908, EC 2.6.1.19). Catalysed by 4-aminobutyrate aminotransferase: SCAT_4843; 4-aminobutyrate aminotransferase / (S)-3-amino-2-methylpropionate transaminase / 5-aminovalerate transaminase: gabT (SCAT_4473).
- Acetyl-CoA => Malonyl-CoA. ATP + Acetyl-CoA + HCO3- <=> ADP + Orthophosphate + Malonyl-CoA (R00742, EC 6.4.1.2). Catalysed by acetyl-CoA carboxylase, biotin carboxylase subunit: accC (SCAT_5032); acetyl-CoA carboxylase biotin carboxyl carrier protein: SCAT_5031; acetyl-CoA/propionyl-CoA/long-chain acyl-CoA carboxylase, biotin carboxylase, biotin carboxyl carrier protein: bccA; acetyl-CoA/propionyl-CoA carboxylase carboxyl transferase subunit: accD.
- (S)-Methylmalonate semialdehyde => Propanoyl-CoA. (S)-Methylmalonate semialdehyde + CoA + NAD+ <=> Propanoyl-CoA + CO2 + NADH + H+ (R00935, EC 1.2.1.27). Catalysed by malonate-semialdehyde dehydrogenase (acetylating) / methylmalonate-semialdehyde dehydrogenase: iolA.
- Succinate <=> Succinyl-CoA. ATP + Succinate + CoA <=> ADP + Orthophosphate + Succinyl-CoA (R00405, EC 6.2.1.5). Catalysed by succinyl-CoA synthetase alpha subunit: sucD (SCAT_3703); succinyl-CoA synthetase beta subunit: sucC (SCAT_3702).
